Pathway: Teichoic acid biosynthesis - Sphingomonas lutea
KEGG pathway slut00552
Organism: Sphingomonas lutea (Prokaryotes > Bacteria > Alphaproteobacteria > Sphingomonas)
The steps and any description are KEGG's general ones. This genome's genes are matched to them by orthology.
Only part of this genome's gene assignments is listed here.
Class: Metabolism > Glycan biosynthesis and metabolism

Reactions
- di-trans,poly-cis-Undecaprenyl diphosphate => di-trans,poly-cis-Undecaprenyl phosphate. di-trans,poly-cis-Undecaprenyl diphosphate + H2O <=> di-trans,poly-cis-Undecaprenyl phosphate + Orthophosphate (R05627, EC 3.6.1.27). Catalysed by undecaprenyl-diphosphatase: H9L13_03750.
